Prephenate biosynthesis in Cognatundibacterium oligocarboniphilum

Class: Metabolic intermediate biosynthesis. Proteins placed by automatic annotation (unreviewed entries).

Sub-pathway: prephenate from chorismate
Step 1 of 1: chorismate mutase (EC 5.4.99.5); prephenate dehydratase (EC 4.2.1.51). Genes: pheA (HV832_05720, A0A850QEK0)
  chorismate = prephenate [RHEA:13897]
  prephenate + H(+) = 3-phenylpyruvate + CO2 + H2O [RHEA:21648]
